Amino Acid Metabolism in Desulfovibrio vulgaris str Hildenborough
Subsystem of EMBL GEMs Desulfovibrio vulgaris str Hildenborough, a genome-scale metabolic model of Desulfovibrio vulgaris str Hildenborough. It holds 12 reactions and 12 genes.
The model file names no subsystems; reactions are grouped by the subsystem or pathway that their identifiers have in BiGG, VMH, KEGG or MetaCyc, so a group may be only a fragment of its pathway.

1. L-alanine dehydrogenase, EC 1.4.1.1
   L-Alanine + H2O + NAD+ -> H+ + NADH + Ammonium + Pyruvate  (cytosol)
   Genes: YP_009793.1

2. Citramalate synthase
   Acetyl-CoA + H2O + Pyruvate -> CoA + H+ + Citramalate  (cytosol)
   Genes: YP_011131.1

3. Citramalate dehydratase
   Citramalate <-> H2O + Citraconate  (cytosol)

4. 3-methylmalate hydratase, EC 4.2.1.35
   H2O + Citraconate <-> D-erythro-3-Methylmalate  (cytosol)

5. 3-methylmalate dehydrogenase, EC 1.1.1
   NAD+ + D-erythro-3-Methylmalate -> H+ + NADH + 2-methyl-3-oxosuccinate  (cytosol)
   Genes: YP_012196.1

6. 2-methyl-3-oxosuccinate decarboxylation, EC 4.1.1.3
   H+ + 2-methyl-3-oxosuccinate -> 2-Oxobutanoate + CO2  (cytosol)
   Genes: none (spontaneous)

7. Carboxyspermidine dehydrogenase, EC 1.5.1.43
   L-Aspartate 4-semialdehyde + H+ + NADPH + Putrescine -> H2O + NADP+ + Carboxyspermidine  (cytosol)
   Genes: YP_009642.1

8. Carboxynorspermidine decarboxylase, EC 4.1.1.96
   H+ + Carboxyspermidine -> CO2 + Spermidine  (cytosol)
   Genes: YP_009643.1

9. Phenylacetate-CoA ligase (hydroxyphenylacetate), EC 6.2.1.-
   ATP + CoA + 4-Hydroxyphenylacetate -> AMP + Diphosphate + 4 Hydroxyphenylacetyl CoA C29H42N7O18P3S  (cytosol)
   Genes: YP_009713.1 or YP_010772.1 or YP_010834.1 or YP_011947.1

10. Phenylacetate-CoA ligase (indoleacetate)
   ATP + CoA + Indole 3 acetate -> AMP + Diphosphate + S-2-(indol-3-yl)acetyl-CoA  (cytosol)
   Genes: YP_009713.1 or YP_010772.1 or YP_010834.1 or YP_011947.1

11. PUTA3, EC 1.2.1.88
   L-Glutamate 5-semialdehyde + H2O + NAD+ -> L-Glutamate + 2 H+ + NADH  (cytosol)
   Genes: YP_012527.1

12. Ornithine transacetylase, EC 2.3.1.35
   N2-Acetyl-L-ornithine + L-Glutamate <-> N-Acetyl-L-glutamate + Ornithine  (cytosol)
   Genes: YP_010044.1 or YP_011780.1